A KEGG organism pathway
Organism: Syngnathoides biaculeatus (alligator pipefish) (Eukaryotes > Animals > Fishes > other Teleostei)
Projected from a reference pathway through KEGG orthologs, so not all of it need apply to this organism.

Interactions and regulation (reference wiring, genes placed by orthology):
tgfbr1b/tgfbr2b/epsti1 phosphorylates smad2 group (smad2, smad3b, 133499624 [SMAD2], 133498492 [SMAD3]).
The complex of sh3kbp1 + sh3gl1b group (sh3gl1b, sh3gl2a, sh3glb1a, sh3glb2b, 133494569 [SH3GL], 133510514 [SH3GL], 133513202 [SH3GLB1]) + cbl/cblc/133491831 [CBL] binds egfra group (egfra, pdgfra, fgfr2, fgfr3, fgfr4, igf1rb, 133492507 [EGFR], 133502174 [IGF1R]).
The complex of epn1a group (epn1a, epn3b, epn2, epn3a) + eps15 group (eps15, 133503357 [EPS15], 133510705 [EPS15], 133511065 [EPS15]) binds egfra group.
The complex of clta group (clta, cltb, cltca, cltcl1, 133504591 [CLTC]) + ap2a1 group (ap2a1, ap2b1, ap2s1, 133497540 [AP2A], 133510592 [AP2M1]) binds ehd2b/133504370 [EHD2].
cbl group (cbl, cblc, nedd4l, mdm2, traf6, rnf41, itchb, itcha, smurf2, smurf1, 133491831 [CBL], 133497874 [NEDD4], 133506074 [SMURF], 133493073 [WWP1]) ubiquitinates egfra group.
The complex of ldlrap1a/ldlrap1b/si:dkey-19b23.8 + dab2 binds ldlrb/ldlra.
The complex of grk7b group (grk7b, grk7a, grk1a, grk3, grk6, grk5l, grk4, 133490875 [GRK4_5_6]) + 133492137 [ARRB] phosphorylates 133495875 [CXCR2] group (133495875 [CXCR2], 133512162 [CXCR2], 133511434 [CXCR4], 133512078 [CXCR4]).
rhoab group (rhoab, 133490421 [RHOA], 133496681 [RHOA], 133506953 [RHOA], 133507179 [RHOA], 133511992 [RHOA]) binds il2rb/133506390 [IL2RB]/133491964 [IL2RG].
src/133507609 [SRC] phosphorylates cav1 group (cav1, cav2, cav4a, cav3).
ehd3 binds 133514201 [RBSN].
133514201 [RBSN] binds rab4a and ehd1a.
rab4a binds rufy2/rufy1.
ehd1a binds rab11fip1a/rab11fip5b/133509813 [RAB11FIP1_2_5].
rab11fip1a/rab11fip5b/133509813 [RAB11FIP1_2_5] binds rab11a group (rab11a, rab11al, 133503082 [RAB11B], 133503399 [RAB11B], 133510808 [RAB11B]).
vps45 binds 133514201 [RBSN].
chmp5a/133493070 [CHMP5] binds vps4a/vps4b/133503882 [VPS4].
vps4a/vps4b/133503882 [VPS4] binds vta1.
chmp7 binds chmp4ba/chmp4c.
chmp4ba/chmp4c binds pdcd6ip.
chmp1b/chmp1a binds the complex of vps4a/vps4b/133503882 [VPS4] + vta1 and chmp2a/chmp2ba.
hgs binds stam2.
mvb12bb/mvb12a/mvb12ba binds pdcd6ip.

Genes:
pip5k1ba (133490480): phosphatidylinositol-4-phosphate 5-kinase, type I, beta a isoform X1 [K00889; EC 2.7.1.68]
pip5k1bb (133498823): phosphatidylinositol 4-phosphate 5-kinase type-1 beta isoform X1 [K00889; EC 2.7.1.68]
133499514: phosphatidylinositol 4-phosphate 5-kinase type-1 alpha-like [K00889; EC 2.7.1.68]
133501280: phosphatidylinositol 4-phosphate 5-kinase type-1 alpha-like isoform X1 [K00889; EC 2.7.1.68]
pip5k1ca (133503080): phosphatidylinositol 4-phosphate 5-kinase type-1 gamma isoform X1 [K00889; EC 2.7.1.68]
133511338: phosphatidylinositol 4-phosphate 5-kinase type-1 gamma-like isoform X1 [K00889; EC 2.7.1.68]
grk7b (133504805): rhodopsin kinase [K00909; EC 2.7.11.14]
grk7a (133511173): rhodopsin kinase [K00909; EC 2.7.11.14]
grk1a (133512298): rhodopsin kinase [K00909; EC 2.7.11.14]
grk3 (133515313): beta-adrenergic receptor kinase 2 isoform X1 [K00910; EC 2.7.11.15]
pld2 (133491981): phospholipase D2 isoform X1 [K01115; EC 3.1.4.4]
133492883: phospholipase D1-like [K01115; EC 3.1.4.4]
pld1a (133513410): phospholipase D1a isoform X1 [K01115; EC 3.1.4.4]
dnm1a (133490750): dynamin-1a [K01528; EC 3.6.5.5]
133510781: dynamin-3-like [K01528; EC 3.6.5.5]
133501841: GTPase HRas [K02833]
traf6 (133498402): TNF receptor-associated factor 6 [K03175; EC 2.3.2.27]
hspa8 (133492165): LOW QUALITY PROTEIN: heat shock cognate 71 kDa protein [K03283]
133496273: heat shock 70 kDa protein 1 [K03283]
133496354: heat shock 70 kDa protein 1 [K03283]
133496989: heat shock 70 kDa protein 1-like [K03283]
133500765: heat shock cognate 71 kDa protein [K03283]
hspa8b (133504312): heat shock protein family A (Hsp70) member 8b [K03283]
133508987: heat shock 70 kDa protein 1-like [K03283]
133511434: C-X-C chemokine receptor type 4-like [K04189]
133512078: C-X-C chemokine receptor type 4-like [K04189]
133492457: partitioning defective 3 homolog isoform X1 [K04237]
133511217: partitioning defective 3 homolog isoform X1 [K04237]
133492507: melanoma receptor tyrosine-protein kinase-like isoform X1 [K04361; EC 2.7.10.1]
egfra (133510794): epidermal growth factor receptor [K04361; EC 2.7.10.1]
pdgfra (133503119): platelet-derived growth factor receptor alpha [K04363; EC 2.7.10.1]
tgfbr2b (133501736): TGF-beta receptor type-2 [K04388; EC 2.7.11.30]
epsti1 (133502707): TGF-beta receptor type-2 [K04388; EC 2.7.11.30]
cdc42l (133500747): cell division cycle 42, like [K04393]
133500830: cell division control protein 42 homolog isoform X1 [K04393]
133507881: cell division control protein 42 homolog isoform X1 [K04393]
133515244: cell division control protein 42 homolog isoform X1 [K04393]
133492137: arrestin red cell isoform X1 [K04439]
smad2 (133490759): mothers against decapentaplegic homolog 2 [K04500]
133499624: mothers against decapentaplegic homolog 2 [K04500]
133490421: rho-related GTP-binding protein RhoA-D-like [K04513]
133496681: rho-related GTP-binding protein RhoA-D-like [K04513]
133506953: rho-related GTP-binding protein RhoA-B [K04513]
133507179: rho-related GTP-binding protein RhoA-D [K04513]
rhoab (133507515): rho-related GTP-binding protein RhoA-B [K04513]
133511992: rho-related GTP-binding protein RhoA-C-like [K04513]
clta (133506354): clathrin light chain A isoform X1 [K04644]
cltb (133508283): clathrin light chain B [K04645]
cltca (133491483): clathrin, heavy chain a (Hc) [K04646]
cltcl1 (133498889): clathrin heavy chain 1 [K04646]
133504591: clathrin heavy chain 1-like isoform X1 [K04646]
tgfbr1b (133492549): TGF-beta receptor type-1 [K04674; EC 2.7.11.30]
133506074: E3 ubiquitin-protein ligase SMURF2-like isoform X1 [K04678; EC 2.3.2.26]
smurf2 (133514667): E3 ubiquitin-protein ligase SMURF2 [K04678; EC 2.3.2.26]
smurf1 (133514737): E3 ubiquitin-protein ligase SMURF1 isoform X1 [K04678; EC 2.3.2.26]
zfyve16 (133491261): zinc finger FYVE domain-containing protein 16 isoform X1 [K04679]
zfyve9b (133503482): zinc finger FYVE domain-containing protein 9 [K04679]
zfyve9a (133511040): zinc finger FYVE domain-containing protein 9 isoform X1 [K04679]
stam2 (133512531): signal transducing adapter molecule 2 isoform X1 [K04705]
133491831: E3 ubiquitin-protein ligase CBL-like [K04707; EC 2.3.2.27]
cbl (133505110): E3 ubiquitin-protein ligase CBL isoform X1 [K04707; EC 2.3.2.27]
133495875: C-X-C chemokine receptor type 2-like [K05050]
133512162: C-X-C chemokine receptor type 2-like [K05050]
133506390: interleukin 2 receptor beta [K05069]
il2rb (133515027): interleukin 2 receptor beta [K05069]
133491964: interleukin 2 receptor gamma [K05070]
igf1rb (133498213): insulin-like growth factor 1 receptor [K05087; EC 2.7.10.1]
133502174: insulin-like growth factor 1 receptor [K05087; EC 2.7.10.1]
fgfr2 (133509554): fibroblast growth factor receptor 2 [K05093; EC 2.7.10.1]
fgfr3 (133512977): fibroblast growth factor receptor 3 [K05094; EC 2.7.10.1]
fgfr4 (133491688): fibroblast growth factor receptor 4 [K05095; EC 2.7.10.1]
itchb (133490764): itchy E3 ubiquitin protein ligase b isoform X1 [K05632; EC 2.3.2.26]
itcha (133507934): itchy E3 ubiquitin protein ligase a [K05632; EC 2.3.2.26]
133493073: NEDD4-like E3 ubiquitin-protein ligase WWP1 [K05633; EC 2.3.2.26]
133507609: proto-oncogene tyrosine-protein kinase Src-like isoform X1 [K05704; EC 2.7.10.2]
src (133510796): proto-oncogene tyrosine-protein kinase Src isoform X1 [K05704; EC 2.7.10.2]
git1 (133505294): ARF GTPase-activating protein GIT1 isoform X1 [K05737]
arpc5b (133503384): actin-related protein 2/3 complex subunit 5b [K05754]
arpc4 (133507296): actin-related protein 2/3 complex subunit 4 [K05755]
133507551: actin-related protein 2/3 complex subunit 4 isoform X1 [K05755]
arpc3 (133490724): actin-related protein 2/3 complex subunit 3 [K05756]
133506384: actin-related protein 2/3 complex subunit 1A [K05757]
133506536: actin-related protein 2/3 complex subunit 1B-B-like [K05757]
zgc:86896 (133514322): actin-related protein 2/3 complex subunit 1A-A [K05757]
arpc2 (133504754): actin-related protein 2/3 complex subunit 2 [K05758]
prkci (133511044): atypical protein kinase C iota type [K06069; EC 2.7.11.13]
pard6gb (133501148): partitioning defective protein 6 [K06093]
pard6a (133502410): partitioning defective protein 6 [K06093]
pard6b (133511219): partitioning defective protein 6 [K06093]
cav1 (133502526): caveolin-1 [K06278]
tfr1b (133492596): transferrin receptor 1b [K06503]
tfr1a (133511368): transferrin receptor 1a isoform X1 [K06503]
igf2r (133496538): cation-independent mannose-6-phosphate receptor isoform X1 [K06564]
mdm2 (133493987): E3 ubiquitin-protein ligase Mdm2 isoform X1 [K06643; EC 2.3.2.27]
133497628: H-2 class I histocompatibility antigen, Q9 alpha chain-like [K06751]
133500299: major histocompatibility complex class I-related gene protein-like [K06751]
133500303: major histocompatibility complex class I-related gene protein-like [K06751]
133501079: H-2 class I histocompatibility antigen, Q9 alpha chain-like [K06751]
133501086: H-2 class I histocompatibility antigen, Q9 alpha chain-like [K06751]
133501102: LOW QUALITY PROTEIN: class I histocompatibility antigen, Gogo-C*0101/C*0102 alpha chain-like [K06751]
133502762: class I histocompatibility antigen, F10 alpha chain-like [K06751]
133503200: major histocompatibility complex class I-related gene protein-like isoform X1 [K06751]
133503993: class I histocompatibility antigen, F10 alpha chain-like [K06751]
rab35b (133499042): ras-related protein Rab-35b isoform X1 [K07876]
si:dkey-16l2.16 (133514414): ras-related protein Rab-35 [K07876]
rab4a (133498007): ras-related protein Rab-4A isoform X1 [K07879]
133500567: ras-related protein Rab-5A [K07887]
133501741: ras-related protein Rab-5A-like [K07887]
rab5b (133512729): ras-related protein Rab-5B [K07888]
133495902: ras-related protein Rab-5C-like [K07889]
rab5c (133514091): ras-related protein Rab-5C [K07889]
rab22a (133507207): ras-related protein Rab-22A [K07891]
rab31 (133510761): ras-related protein Rab-31 isoform X1 [K07891]
133507081: ras-related protein rab7 [K07897; EC 3.6.5.2]
133507950: ras-related protein rab7-like [K07897; EC 3.6.5.2]
133503346: ras-related protein Rab-8A [K07901]
133511183: ras-related protein Rab-8A-like [K07901]
rab10 (133496358): ras-related protein Rab-10 [K07903]
rab11a (133498615): ras-related protein Rab-11A [K07904]
rab11al (133500550): RAB11a, member RAS oncogene family, like [K07904]
133503082: ras-related protein Rab-11B-like isoform X1 [K07905]
133503399: ras-related protein Rab-11B-like [K07905]
133510808: ras-related protein Rab-11B [K07905]
133496076: ADP-ribosylation factor 1 [K07937]
133510853: ADP-ribosylation factor 1-like 2 [K07937]
arf3a (133505375): ADP-ribosylation factor 3a [K07938]
133507785: ADP-ribosylation factor 3 [K07938]
133493231: ADP-ribosylation factor 4 [K07939]
133502400: ADP-ribosylation factor 4-like [K07939]
133496673: ADP-ribosylation factor 6 [K07941]
arf6b (133513124): ADP-ribosylation factor 6b [K07941]
133490875: G protein-coupled receptor kinase [K08291; EC 2.7.11.16]
grk6 (133491842): G protein-coupled receptor kinase [K08291; EC 2.7.11.16]
grk5l (133499551): G protein-coupled receptor kinase [K08291; EC 2.7.11.16]
grk4 (133505911): G protein-coupled receptor kinase [K08291; EC 2.7.11.16]
dnajc6 (133503621): putative tyrosine-protein phosphatase auxilin isoform X1 [K09526]
capza1b (133496537): F-actin-capping protein subunit alpha-1b isoform X1 [K10364]
133502408: F-actin-capping protein subunit alpha-2 [K10364]
capzb (133507259): F-actin-capping protein subunit beta [K10365]
133493039: kinesin-1 heavy chain-like [K10396; EC 5.6.1.3]
133506981: kinesin heavy chain-like isoform X1 [K10396; EC 5.6.1.3]
133511223: kinesin-1 heavy chain isoform X1 [K10396; EC 5.6.1.3]
133497874: E3 ubiquitin-protein ligase NEDD4-like isoform X1 [K10591; EC 2.3.2.26]
133494569: endophilin-A1-like isoform X1 [K11247]
sh3gl1b (133503706): SH3-domain GRB2-like 1b [K11247]
sh3gl2a (133505969): SH3 domain containing GRB2 like 2a, endophilin A1 [K11247]
133510514: endophilin-A2-like isoform X1 [K11247]
sh3glb1a (133492874): endophilin-B1a [K11248]
133513202: endophilin-B1-like [K11248]
133497540: AP-2 complex subunit alpha-2-like isoform X1 [K11824]
ap2a1 (133513959): AP-2 complex subunit alpha-2 [K11824]
ap2b1 (133491475): AP-2 complex subunit beta [K11825]
133510592: AP-2 complex subunit mu-A [K11826]
ap2s1 (133504711): AP-2 complex subunit sigma [K11827]
usp8 (133498126): ubiquitin carboxyl-terminal hydrolase 8 [K11839; EC 3.4.19.12]
133499185: STAM-binding protein-like A isoform X1 [K11866; EC 3.4.19.12]
rnf41 (133510815): E3 ubiquitin-protein ligase NRDP1 [K11981; EC 2.3.2.27]
hgs (133514076): hepatocyte growth factor-regulated tyrosine kinase substrate isoform X1 [K12182]
tsg101a (133501871): tumor susceptibility 101a isoform X1 [K12183]
vps28 (133501397): vacuolar protein sorting-associated protein 28 homolog isoform X1 [K12184]
vps37d (133491764): vacuolar protein sorting-associated protein 37B [K12185]
vps37ba (133499468): VPS37B subunit of ESCRT-I a [K12185]
vps37a (133505583): vacuolar protein sorting-associated protein 37A isoform X1 [K12185]
mvb12bb (133499758): multivesicular body subunit 12Bb isoform X1 [K12186]
mvb12a (133506403): multivesicular body subunit 12A isoform X1 [K12186]
mvb12ba (133515302): multivesicular body subunit 12Ba isoform X1 [K12186]
snf8 (133495884): vacuolar-sorting protein SNF8 [K12188]
vps25 (133495720): vacuolar protein-sorting-associated protein 25 [K12189]
vps36 (133491897): vacuolar protein-sorting-associated protein 36 isoform X1 [K12190]
chmp2a (133495885): charged multivesicular body protein 2a isoform X1 [K12191]
chmp2ba (133512587): charged multivesicular body protein 2Ba [K12192]
chmp3 (133513292): charged multivesicular body protein 3 [K12193]
chmp4ba (133507927): charged multivesicular body protein 4b [K12194]
chmp6b (133496018): charged multivesicular body protein 6 [K12195]
133514142: charged multivesicular body protein 6-like [K12195]
vps4a (133502048): vacuolar protein sorting-associated protein 4A isoform X1 [K12196]
133503882: vacuolar protein sorting-associated protein 4B-like isoform X1 [K12196]
vps4b (133510537): vacuolar protein sorting-associated protein 4B isoform X1 [K12196]
chmp1b (133491410): charged multivesicular body protein 1b [K12197]
chmp1a (133501814): charged multivesicular body protein 1a isoform X1 [K12197]
133493070: charged multivesicular body protein 5-like [K12198]
chmp5a (133510786): charged multivesicular body protein 5 [K12198]
vta1 (133496400): vacuolar protein sorting-associated protein VTA1 homolog [K12199]
pdcd6ip (133502051): programmed cell death 6-interacting protein isoform X1 [K12200]
133504370: EH domain-containing protein 2-like isoform X1 [K12469]
ehd2b (133504789): EH domain-containing protein 2b [K12469]
sh3kbp1 (133492831): SH3 domain-containing kinase-binding protein 1 isoform X1 [K12470]
epn1a (133500953): epsin-1 isoform X1 [K12471]
epn3b (133506140): epsin-3 isoform X1 [K12471]
epn2 (133514242): epsin-2 isoform X1 [K12471]
epn3a (133514834): epsin-3 isoform X1 [K12471]
eps15 (133503092): epidermal growth factor receptor substrate 15 isoform X1 [K12472]
133503357: epidermal growth factor receptor substrate 15-like 1 isoform X1 [K12472]
133510705: epidermal growth factor receptor substrate 15-like 1 isoform X1 [K12472]
133511065: uncharacterized protein LOC133511065 [K12472]
ldlrb (133506224): low-density lipoprotein receptor [K12473]
ldlra (133514832): low density lipoprotein receptor a [K12473]
si:dkey-19b23.8 (133494363): uncharacterized protein si:dkey-19b23.8 [K12474]
ldlrap1a (133498979): low density lipoprotein receptor adapter protein 1a [K12474]
ldlrap1b (133513181): low density lipoprotein receptor adapter protein 1b isoform X1 [K12474]
dab2 (133490651): disabled homolog 2 isoform X1 [K12475]
ehd3 (133496868): EH domain-containing protein 3 [K12476]
ehd4 (133501028): EH domain-containing protein 4 [K12477]
eea1 (133501706): early endosome antigen 1 isoform X1 [K12478]
vps45 (133500524): vacuolar protein sorting-associated protein 45 [K12479]
rabep1 (133492093): rab GTPase-binding effector protein 1 [K12480]
133514201: rabenosyn-5 [K12481]
rufy2 (133497979): RUN and FYVE domain-containing protein 2 isoform X1 [K12482]
rufy1 (133508507): RUN and FYVE domain-containing protein 1 [K12482]
ehd1a (133508677): EH domain-containing protein 1a [K12483]
rab11fip1a (133499999): rab11 family-interacting protein 1 isoform X1 [K12484]
rab11fip5b (133509127): uncharacterized protein rab11fip5b [K12484]
133509813: rab11 family-interacting protein 2 isoform X1 [K12484]
rab11fip3 (133495162): rab11 family-interacting protein 3 isoform X1 [K12485]
rab11fip4b (133506230): rab11 family-interacting protein 4B [K12485]
rab11fip4a (133514193): rab11 family-interacting protein 4A isoform X1 [K12485]
smap2 (133499520): stromal membrane-associated protein 2 isoform X1 [K12486]
smap1 (133506482): stromal membrane-associated protein 1 [K12486]
133509991: stromal membrane-associated protein 1-like [K12486]
133490529: ARF GTPase-activating protein GIT2-like isoform X1 [K12487]
git2a (133498968): ARF GTPase-activating protein GIT2a isoform X1 [K12487]
asap1b (133492756): arf-GAP with SH3 domain, ANK repeat and PH domain-containing protein 1 isoform X1 [K12488]
133496198: arf-GAP with SH3 domain, ANK repeat and PH domain-containing protein 2-like isoform X1 [K12488]
unm_sa1614 (133506985): arf-GAP with SH3 domain, ANK repeat and PH domain-containing protein 1 isoform X1 [K12488]
asap2a (133513219): arf-GAP with SH3 domain, ANK repeat and PH domain-containing protein 2a [K12488]
asap3 (133513271): arf-GAP with SH3 domain, ANK repeat and PH domain-containing protein 3 [K12488]
acap1 (133494693): arf-GAP with coiled-coil, ANK repeat and PH domain-containing protein 1 isoform X1 [K12489]
133504099: arf-GAP with coiled-coil, ANK repeat and PH domain-containing protein 2-like isoform X1 [K12489]
zgc:162872 (133504400): BAR_ACAPs and ArfGap_ACAP domain-containing protein [K12489]
133508037: LOW QUALITY PROTEIN: arf-GAP with coiled-coil, ANK repeat and PH domain-containing protein 3-like [K12489]
arap3 (133508697): arf-GAP with Rho-GAP domain, ANK repeat and PH domain-containing protein 3 isoform X1 [K12490]
agap1 (133507360): arf-GAP with GTPase, ANK repeat and PH domain-containing protein 1 isoform X1 [K12491]
agap3 (133511465): arf-GAP with GTPase, ANK repeat and PH domain-containing protein 3 isoform X1 [K12491]
arfgap1 (133507583): ADP-ribosylation factor GTPase-activating protein 1 isoform X1 [K12492]
133493362: ADP-ribosylation factor GTPase-activating protein 3-like isoform X1 [K12493]
arfgap2 (133498610): ADP-ribosylation factor GTPase-activating protein 2 [K12493]
133491020: PH and SEC7 domain-containing protein 1 [K12494]
133496020: PH and SEC7 domain-containing protein 1-like [K12494]
psd2 (133508911): PH and SEC7 domain-containing protein 2 isoform X1 [K12494]
psda (133509950): PH and SEC7 domain-containing protein 1 isoform X1 [K12494]
iqsec3a (133493877): IQ motif and SEC7 domain-containing protein 3 isoform X1 [K12495]
iqsec3b (133501874): IQ motif and SEC7 domain-containing protein 3 isoform X1 [K12495]
133504655: IQ motif and SEC7 domain-containing protein 1-like isoform X1 [K12495]
133512678: IQ motif and SEC7 domain-containing protein 1-like isoform X1 [K12495]
iqsec2b (133514552): IQ motif and SEC7 domain-containing protein 1 isoform X1 [K12495]
bin1b (133507185): myc box-dependent-interacting protein 1b isoform X1 [K12562]
amph (133510552): amphiphysin isoform X1 [K12562]
bin1a (133512090): myc box-dependent-interacting protein 1 [K12562]
cav2 (133502680): caveolin-2 [K12958]
cav4a (133507924): caveolin-2 [K12958]
cav3 (133507666): caveolin-3 isoform X1 [K12959]
nedd4l (133490442): E3 ubiquitin-protein ligase NEDD4-like isoform X1 [K13305; EC 2.3.2.26]
folr (133505358): folate receptor [K13649]
rtbdn (133514618): retbindin [K13649]
pip5kl1 (133490950): phosphatidylinositol-4-phosphate 5-kinase-like protein 1 [K13712; EC 2.7.1.68]
chmp7 (133499616): charged multivesicular body protein 7 [K15053]
zgc:101810 (133494531): actin-related protein 2-A [K17260]
133510272: actin-related protein 2-A [K17260]
agap2 (133505228): arf-GAP with GTPase, ANK repeat and PH domain-containing protein 2 isoform X1 [K17848]
133507495: arf-GAP with GTPase, ANK repeat and PH domain-containing protein 1-like isoform X1 [K17848]
133498446: sorting nexin-1-like isoform X1 [K17917]
snx2 (133499345): sorting nexin-2 [K17917]
snx1a (133502584): sorting nexin-1a [K17917]
snx12 (133491966): sorting nexin-12 isoform X1 [K17918]
snx3 (133496855): sorting nexin-3 [K17918]
snx4 (133512621): sorting nexin-4 [K17919]
si:dkey-28n18.9 (133508042): sorting nexin-32 [K17920]
snx5 (133509397): sorting nexin-5 isoform X1 [K17920]
snx6 (133513703): sorting nexin-6 isoform X1 [K17920]
133505333: arf-GAP with Rho-GAP domain, ANK repeat and PH domain-containing protein 1-like isoform X1 [K18439]
133492244: arf-GAP with Rho-GAP domain, ANK repeat and PH domain-containing protein 1 [K18440]
arap2 (133494735): arf-GAP with Rho-GAP domain, ANK repeat and PH domain-containing protein 2 isoform X1 [K18440]
133495248: cytohesin-1-like [K18441]
133495746: cytohesin-3-like [K18441]
cyth2 (133501047): cytohesin-2 isoform X1 [K18441]
cyth4b (133505598): cytohesin 4b isoform X1 [K18441]
cyth1a (133514074): cytohesin-1a isoform X1 [K18441]
133514716: cytohesin-3 isoform X1 [K18441]
arfgef1 (133492585): brefeldin A-inhibited guanine nucleotide-exchange protein 1 isoform X1 [K18442]
arfgef2 (133511207): brefeldin A-inhibited guanine nucleotide-exchange protein 2 isoform X1 [K18442]
gbf1 (133510169): Golgi-specific brefeldin A-resistance guanine nucleotide exchange factor 1 isoform X1 [K18443]
wash1 (133501879): WASH complex subunit 1 isoform X1 [K18461]
washc2c (133510138): WASH complex subunit 2 isoform X1 [K18462]
washc3 (133493260): WASH complex subunit 3 [K18463]
washc5 (133501270): WASH complex subunit 5 [K18464]
washc4 (133501636): WASH complex subunit 4 [K18465]
133491957: vacuolar protein sorting-associated protein 26B-like isoform X1 [K18466]
vps26a (133497993): vacuolar protein sorting-associated protein 26A isoform X1 [K18466]
133504904: vacuolar protein sorting-associated protein 26B-like [K18466]
vps29 (133513122): vacuolar protein sorting-associated protein 29 [K18467]
vps35 (133497544): vacuolar protein sorting-associated protein 35 [K18468]
133506204: actin-related protein 3 [K18584]
133512040: actin-related protein 3-like [K18584]
prkcz (133512142): atypical protein kinase C zeta type [K18952; EC 2.7.11.13]
sparta (133491918): spartin [K19366]
spartb (133505095): spartin [K19366]
spg21 (133498564): maspardin [K19367]
zfyve27 (133506488): protrudin [K19368]
wipf3 (133497734): WAS/WASL-interacting protein family member 3 [K19475]
wipf2a (133506736): WAS/WASL-interacting protein family member 2 [K19475]
133509610: WAS/WASL-interacting protein family member 1-like [K19475]
ist1 (133498539): vacuolar protein sorting-associated protein IST1 [K19476]
sh3glb2b (133490762): endophilin-B2b isoform X1 [K21269]
cblc (133500886): E3 ubiquitin-protein ligase CBL-C isoform X1 [K22518; EC 2.3.2.27]
133505747: dynamin-2-like isoform X1 [K23484; EC 3.6.5.5]
133514958: dynamin-2 isoform X1 [K23484; EC 3.6.5.5]
133498492: mothers against decapentaplegic homolog 3 [K23605]
smad3b (133502017): mothers against decapentaplegic homolog 3 [K23605]
waslb (133493312): LOW QUALITY PROTEIN: WASP like actin nucleation promoting factor b [K23612]
chmp4c (133492479): charged multivesicular body protein 4c [K24782]

Name of this pathway: Endocytosis - Syngnathoides biaculeatus (alligator pipefish)
KEGG pathway sbia04144
Class: Cellular Processes > Transport and catabolism

Endocytosis is a mechanism for cells to remove ligands, nutrients, and plasma membrane (PM) proteins, and lipids from the cell surface, bringing them into the cell interior. Transmembrane proteins entering through clathrin-dependent endocytosis (CDE) have sequences in their cytoplasmic domains that bind to the APs (adaptor-related protein complexes) and enable their rapid removal from the PM. In addition to APs and clathrin, there are numerous accessory proteins including dynamin. Depending on the various proteins that enter the endosome membrane, these cargoes are sorted to distinct destinations. Some cargoes, such as nutrient receptors, are recycled back to the PM. Ubiquitylated membrane proteins, such as activated growth-factor receptors, are sorted into intraluminal vesicles and eventually end up in the lysosome lumen via multivesicular endosomes (MVEs). There are distinct mechanisms of clathrin-independent endocytosis (CIE) depending upon the cargo and the cell type.
